Organism: Beauveria brongniartii RCEF 3172. Proteins placed by automatic annotation (unreviewed entries).

Sub-pathway: 2-oxobutanoate from L-threonine
Step 1 of 1: threonine ammonia-lyase (EC 4.3.1.19). Genes: BBO_05920 (A0A162JE04)
  L-threonine = 2-oxobutanoate + NH4(+) [RHEA:22108]

Sub-pathway: L-isoleucine from 2-oxobutanoate
Step 1 of 4: acetolactate synthase (EC 2.2.1.6). Genes: BBO_06075 (A0A167BWD2)
  2 pyruvate + H(+) = (2S)-2-acetolactate + CO2 [RHEA:25249]
Step 2 of 4: ketol-acid reductoisomerase (NADP(+)) (EC 1.1.1.86); ketol-acid reductoisomerase [NAD(P)(+)] (EC 1.1.1.383). Genes: BBO_09322 (A0A166VWA4)
  (2R)-2,3-dihydroxy-3-methylbutanoate + NADP(+) = (2S)-2-acetolactate + NADPH + H(+) [RHEA:22068]
  (2R,3R)-2,3-dihydroxy-3-methylpentanoate + NADP(+) = (S)-2-ethyl-2-hydroxy-3-oxobutanoate + NADPH + H(+) [RHEA:13493]
Step 3 of 4: dihydroxy-acid dehydratase (EC 4.2.1.9). Genes: BBO_08629 (A0A166XAH7), BBO_06797 (A0A167AIF4)
  (2R)-2,3-dihydroxy-3-methylbutanoate = 3-methyl-2-oxobutanoate + H2O [RHEA:24809]
  (2R,3R)-2,3-dihydroxy-3-methylpentanoate = (S)-3-methyl-2-oxopentanoate + H2O [RHEA:27694]

Not placed at a step:
Other members. Genes: BBO_08056 (A0A166YD75)

Pathway: L-isoleucine biosynthesis (amino-acid biosynthesis) in Beauveria brongniartii RCEF 3172.
